RNA processing > pre-mRNA splicing > U2-type-intron-specific major spliceosome > U4/U6 small nuclear ribonucleoprotein particle (snRNP) > protein factor (PRPF4)
Eucalyptus grandis, MapMan bin assignment (PLAZA 5.0)

Identifier: 16.2.1.3.2
Parent bin: RNA processing > pre-mRNA splicing > U2-type-intron-specific major spliceosome > U4/U6 small nuclear ribonucleoprotein particle (snRNP)

Genes assigned to this bin (1):
- LOC104444579 (U4/U6 small nuclear ribonucleoprotein PRP4-like protein)
